Glycolysis in Meleagris gallopavo

Class: Carbohydrate degradation. Proteins placed by automatic annotation (unreviewed entries).

Sub-pathway: D-glyceraldehyde 3-phosphate and glycerone phosphate from D-glucose
Step 1 of 4: hexokinase (EC 2.7.1.1); glucokinase (EC 2.7.1.2). Genes: LOC100541867 (G1MYM8), LOC100542794 (G1MZ15)
  D-glucose + ATP = D-glucose 6-phosphate + ADP + H(+) [RHEA:17825]
  a D-hexose + ATP = a D-hexose 6-phosphate + ADP + H(+) [RHEA:22740]
Step 1 of 4: hexokinase (EC 2.7.1.1); glucokinase (EC 2.7.1.2). Genes: HK2 (H9H1T7)
  D-glucose + ATP = D-glucose 6-phosphate + ADP + H(+) [RHEA:17825]
  a D-hexose + ATP = a D-hexose 6-phosphate + ADP + H(+) [RHEA:22740]
  D-fructose + ATP = D-fructose 6-phosphate + ADP + H(+) [RHEA:16125]
Step 1 of 4: hexokinase (EC 2.7.1.1); glucokinase (EC 2.7.1.2); mannokinase (EC 2.7.1.7). Genes: HK3 (G1MZA8), GCK (H9H2D5)
  D-glucose + ATP = D-glucose 6-phosphate + ADP + H(+) [RHEA:17825]
  a D-hexose + ATP = a D-hexose 6-phosphate + ADP + H(+) [RHEA:22740]
  D-fructose + ATP = D-fructose 6-phosphate + ADP + H(+) [RHEA:16125]
  D-mannose + ATP = D-mannose 6-phosphate + ADP + H(+) [RHEA:11028]
Step 2 of 4: glucose-6-phosphate isomerase (EC 5.3.1.9). Genes: GPI (G1N314)
  alpha-D-glucose 6-phosphate = beta-D-fructose 6-phosphate [RHEA:11816]
Step 3 of 4: 6-phosphofructokinase (EC 2.7.1.11). Genes: LOC104911398 (G1N209), LOC100549777 (G3UQX8), PFKM (H9H166)
  beta-D-fructose 6-phosphate + ATP = beta-D-fructose 1,6-bisphosphate + ADP + H(+) [RHEA:16109]
Step 4 of 4: fructose-bisphosphate aldolase (EC 4.1.2.13). Genes: ALDOC (G1N2A4), ALDOB (G1N4K3)
  beta-D-fructose 1,6-bisphosphate = D-glyceraldehyde 3-phosphate + dihydroxyacetone phosphate [RHEA:14729]

Sub-pathway: D-glyceraldehyde 3-phosphate from glycerone phosphate
Step 1 of 1: triose-phosphate isomerase (EC 5.3.1.1); methylglyoxal synthase (EC 4.2.3.3). Genes: TPI1 (G1NMV8), Q7LZE5
  D-glyceraldehyde 3-phosphate = dihydroxyacetone phosphate [RHEA:18585]
  dihydroxyacetone phosphate = methylglyoxal + phosphate [RHEA:17937]

Sub-pathway: pyruvate from D-glyceraldehyde 3-phosphate
Step 1 of 5: glyceraldehyde-3-phosphate dehydrogenase (phosphorylating) (EC 1.2.1.12); glyceraldehyde-3-phosphate dehydrogenase (NAD(P)(+)) (phosphorylating) (EC 1.2.1.59). Genes: C7DR02, GAPDH (G1NMR6)
  D-glyceraldehyde 3-phosphate + phosphate + NAD(+) = (2R)-3-phospho-glyceroyl phosphate + NADH + H(+) [RHEA:10300]
  S-nitroso-L-cysteinyl-[GAPDH] + L-cysteinyl-[protein] = L-cysteinyl-[GAPDH] + S-nitroso-L-cysteinyl-[protein] [RHEA:66684]
Step 2 of 5: phosphoglycerate kinase (EC 2.7.2.3). Genes: LOC100550807 (G1N3D8)
  (2R)-3-phosphoglycerate + ATP = (2R)-3-phospho-glyceroyl phosphate + ADP [RHEA:14801]
Step 4 of 5: phosphopyruvate hydratase (EC 4.2.1.11). Genes: ENO1 (G1MX98)
  (2R)-2-phosphoglycerate = phosphoenolpyruvate + H2O [RHEA:10164]
Step 5 of 5: pyruvate kinase (EC 2.7.1.40). Genes: PKM (G1MSA4)
  pyruvate + ATP = phosphoenolpyruvate + ADP + H(+) [RHEA:18157]

Not placed at a step:
Other members. Genes: ENO4 (G1NFF3), ENO2 (G1NMW0)
